Lysine biosynthesis in Verminephrobacter eiseniae EF01-2

Genome GCF_000015565.1 (Betaproteobacteria); 11 of 12 orthologous groups present.

- MetL1, Aspartate kinase (COG0527; EC 2.7.2.4): VEIS_RS23965 (WP_011812605.1, 422 aa)
- Asd, Aspartate-semialdehyde dehydrogenase (COG0136; EC 1.2.1.11): VEIS_RS23615 (WP_011812540.1, 379 aa)
- DapA, 4-hydroxy-tetrahydrodipicolinate synthase (COG0329; EC 4.3.3.7): VEIS_RS03545 (WP_011808518.1, 298 aa), VEIS_RS05145 (WP_011808834.1, 304 aa), VEIS_RS05870 (WP_011808982.1, 296 aa), VEIS_RS06040 (WP_011809017.1, 199 aa), VEIS_RS11600 (WP_011810117.1, 301 aa), VEIS_RS13185 (WP_011810447.1, 316 aa), VEIS_RS13340 (WP_011810479.1, 312 aa), VEIS_RS17170 (WP_011811252.1, 303 aa), VEIS_RS19915 (WP_232287760.1, 450 aa), VEIS_RS22685 (WP_011812364.1, 298 aa)
- DapB, 4-hydroxy-tetrahydrodipicolinate reductase (COG0289; EC 1.17.1.8): VEIS_RS05275 (WP_011808857.1, 282 aa)
- DapD, Tetrahydrodipicolinate N-succinyltransferase (COG2171; EC 2.3.1.117): VEIS_RS01370 (WP_011808085.1, 277 aa)
- AbgB, N-acetyldiaminopimelate deacetylase (COG1473; EC 3.5.1.47): VEIS_RS06355 (WP_011809079.1, 404 aa), VEIS_RS20595 (WP_011811948.1, 392 aa), VEIS_RS22900 (WP_011812401.1, 393 aa), VEIS_RS23660 (WP_011812549.1, 404 aa)
- DapF, Diaminopimelate epimerase (COG0253; EC 5.1.1.7): VEIS_RS29280 (WP_041950274.1, 348 aa)
- LysA, Diaminopimelate decarboxylase (COG0019; EC 4.1.1.20): VEIS_RS23085 (WP_011812437.1, 414 aa)
- ARO8, 2-aminoadipate aminotransferase (COG1167; EC 2.6.1.39): VEIS_RS00225 (WP_041949687.1, 485 aa), VEIS_RS01810 (WP_232287817.1, 400 aa), VEIS_RS08580 (WP_011809523.1, 396 aa), VEIS_RS10520 (WP_011809906.1, 465 aa), VEIS_RS20740 (WP_011811979.1, 512 aa), VEIS_RS22865 (WP_011812394.1, 492 aa), VEIS_RS25805 (WP_011809354.1, 485 aa)
- LysX, LysW-2-aminoadipate ligase (COG0189; EC 6.3.2.43): VEIS_RS04560 (WP_011808717.1, 318 aa)
- Saccharopine reductase, EC 1.5.1.10 (COG1748): VEIS_RS01340 (WP_049773777.1, 382 aa)
Not found in this genome: Lys2b (COG3320)
